AGORA2 Odoribacter splanchnicus ERR1203973: Lipopolysaccharide biosynthesis
Organism: Odoribacter splanchnicus ERR1203973
30 reactions and 16 genes.
Reactions are grouped by the subsystem they have in other AGORA2 strains.

reaction | equation | compartment | EC | gene rule | PMID
KDOPSr: 3-deoxy-D-manno-octulosonic-acid 8-phosphate synthease, reversible | D-Arabinose 5-phosphate + H2O + Phosphoenolpyruvate ⇌ 3-Deoxy-D-manno-octulosonate 8-phosphate + phosphate | cytoplasm | 2.5.1.55 | ERR1203973.contigs.RAST.CDS.3942 | -
KDOPP: 3-deoxy-manno-octulosonate-8-phosphatase | H2O + 3-Deoxy-D-manno-octulosonate 8-phosphate → 3-Deoxy-D-manno-2-octulosonate + phosphate | cytoplasm | 3.1.3.45 | ERR1203973.contigs.RAST.CDS.1134 | -
KDOCT2: 3-deoxy-manno-octulosonate cytidylyltransferase | CTP + 3-Deoxy-D-manno-2-octulosonate → CMP-3-deoxy-D-manno-octulosonate + Diphosphate | cytoplasm | 2.7.7.38 | ERR1203973.contigs.RAST.CDS.3396 or ERR1203973.contigs.RAST.CDS.922 | -
CDOSKT: 3-deoxy-D-manno-octulosonic acid transferase | CMP-3-deoxy-D-manno-octulosonate + KDO-lipid IV(A) ⇌ CMP + H+ + KDO(2)-lipid IV(A) | cytoplasm | 2.4.99.13 | ERR1203973.contigs.RAST.CDS.3142 | -
EDTXS1: Endotoxin Synthesis (lauroyl transferase) | Dodecanoyl-ACP (n-C12:0ACP) + KDO(2)-lipid IV(A) → acyl carrier protein + KDO(2)-lipid IV(A) with laurate | cytoplasm | 2.3.1.- | ERR1203973.contigs.RAST.CDS.388 | -
EDTXS2: Endotoxin Synthesis (myristoyl transferase) | KDO(2)-lipid IV(A) with laurate + Myristoyl-ACP (n-C14:0ACP) → acyl carrier protein + KDO(2)-lipid (A) | cytoplasm | 2.3.1.- | - | -
HEPT1: heptosyltransferase I (LPS core synthesis) | ADP-L-glycero-D-manno-heptose + KDO(2)-lipid (A) → ADP + H+ + heptosyl-kdo2-lipidA | cytoplasm | 2.4.1.- | - | -
HEPT2: heptosyltransferase II (LPS core synthesis) | ADP-L-glycero-D-manno-heptose + heptosyl-kdo2-lipidA → ADP + H+ + heptosyl-heptosyl-kdo2-lipidA | cytoplasm | 2.4.1.- | ERR1203973.contigs.RAST.CDS.1870 or ERR1203973.contigs.RAST.CDS.2497 | -
HEPK1: LPS heptose kinase I (LPS core synthesis) | ATP + heptosyl-heptosyl-kdo2-lipidA → ADP + H+ + phospho-heptosyl-heptosyl-kdo2-lipidA | cytoplasm | 2.7.1.166 | - | -
HEPT3: heptosyltransferase III (LPS core synthesis) | ADP-L-glycero-D-manno-heptose + phospho-heptosyl-heptosyl-kdo2-lipidA → ADP + H+ + heptosyl-phospho-heptosyl-heptosyl-kdo2-lipidA | cytoplasm | 2.4.1.- | - | -
HEPK2: LPS heptose kinase II (LPS core synthesis) | ATP + heptosyl-phospho-heptosyl-heptosyl-kdo2-lipidA → ADP + H+ + phospho-heptosyl-phospho-heptosyl-heptosyl-kdo2-lipidA | cytoplasm | 2.7.1.167 | - | -
MOAT3C: 3-deoxy-D-manno-octulosonic acid transferase III (LPS core biosynthesis) | CMP-3-deoxy-D-manno-octulosonate + phospho-heptosyl-phospho-heptosyl-heptosyl-kdo2-lipidA → CMP + H+ + kdo-phospho-heptosyl-phospho-heptosyl-heptosyl-kdo2-lipidA | cytoplasm | 2.4.99.12 | - | -
RHAT1: rhamnosyltransferase I (LPS core biosynthesis) | dTDP-L-rhamnose + kdo-phospho-heptosyl-phospho-heptosyl-heptosyl-kdo2-lipidA → dTDP + H+ + inner core oligosaccharide lipid A (E coli) | cytoplasm | 2.4.1.- | - | -
GLCTR1: glucosyltransferase I (LPS core synthesis) | inner core oligosaccharide lipid A (E coli) + UDPglucose → glucosyl-inner core oligosaccharide lipid A + H+ + UDP | cytoplasm | 2.4.1.- | - | -
GALT1: galactosyltransferase I (LPS core synthesis) | glucosyl-inner core oligosaccharide lipid A + UDPglucose → galactosyl-glucosyl-inner core oligosaccharide lipid A + H+ + UDP | cytoplasm | 2.4.1.- | - | -
GLCTR2: glucosyltransferase II (LPS core synthesis) | galactosyl-glucosyl-inner core oligosaccharide lipid A + UDPglucose → glucosyl-galactosyl-glucosyl-inner core oligosaccharide lipid A + H+ + UDP | cytoplasm | 2.4.1.- | - | -
GLCTR3: glucosyltransferase III (LPS core synthesis) | glucosyl-galactosyl-glucosyl-inner core oligosaccharide lipid A + UDPglucose → glucosyl-glucosyl-galactosyl-glucosyl-inner core oligosaccharide lipid A + H+ + UDP | cytoplasm | 2.4.1.- | - | -
HEPT4: heptosyltransferase IV (LPS core synthesis) | ADP-L-glycero-D-manno-heptose + glucosyl-glucosyl-galactosyl-glucosyl-inner core oligosaccharide lipid A → ADP + core oligosaccharide lipid A + H+ | cytoplasm | 2.4.1.56 | - | -
MOAT: 3-deoxy-D-manno-octulosonic acid transferase | CMP-3-deoxy-D-manno-octulosonate + 2,3,23-Tetrakis(beta-hydroxymyristoyl)-D-glucosaminyl-1,6-beta-D-glucosamine 1,4-bisphosphate → CMP + H+ + KDO-lipid IV(A) | cytoplasm | 2.4.99.12 | ERR1203973.contigs.RAST.CDS.3142 | -
S7PIr: sedoheptulose 7-phosphate isomerase (reversible) | Sedoheptulose 7-phosphate ⇌ D-Glycero-D-manno-heptose 7-phosphate | cytoplasm | 5.3.1.- | - | -
GMHEPK: D-glycero-D-manno-heptose 7-phosphate kinase | ATP + D-Glycero-D-manno-heptose 7-phosphate → ADP + D-Glycero-D-manno-heptose 1,7-bisphosphate + H+ | cytoplasm | 2.7.1.167, 2.7.7.70 | - | -
GMHEPPA: D-glycero-D-manno-heptose 1,7-bisphosphate phosphatase | D-Glycero-D-manno-heptose 1,7-bisphosphate + H2O → D-Glycero-D-manno-heptose 1-phosphate + phosphate | cytoplasm | 3.1.3.82, 3.1.3.83 | ERR1203973.contigs.RAST.CDS.1700 | -
GMHEPAT: D-glycero-D-manno-hepose 1-phosphate adenyltransferase | ATP + D-Glycero-D-manno-heptose 1-phosphate + H+ → ADP-D-glycero-D-manno-heptose + Diphosphate | cytoplasm | 2.7.1.167, 2.7.7.70 | - | -
AGMHE: ADP-D-glycero-D-manno-heptose epimerase | ADP-D-glycero-D-manno-heptose → ADP-L-glycero-D-manno-heptose | cytoplasm | 5.1.3.20 | - | -
TDPDRRr: dTDP-4-dehydrorhamnose reductase, reversible | dTDP-4-dehydro-6-deoxy-L-mannose(2-) + H+ + NADPH ⇌ dTDP-L-rhamnose + NADP+ | cytoplasm | 1.1.1.133 | ERR1203973.contigs.RAST.CDS.503 or ERR1203973.contigs.RAST.CDS.1415 | -
UHGADA: UDP-3-O-acetylglucosamine deacetylase | H2O + UDP-3-O-(3-hydroxytetradecanoyl)-N-acetylglucosamine → Acetate + UDP-3-O-(3-hydroxytetradecanoyl)-D-glucosamine | cytoplasm | 3.5.1.108 | - | -
U23GAAT: UDP-3-O-(3-hydroxymyristoyl)glucosamine acyltransferase | (R)-3-Hydroxytetradecanoyl-[acyl-carrier protein] + UDP-3-O-(3-hydroxytetradecanoyl)-D-glucosamine → acyl carrier protein + H+ + UDP-2,3-bis(3-hydroxytetradecanoyl)glucosamine | cytoplasm | 2.3.1.191 | ERR1203973.contigs.RAST.CDS.974 | -
LPADSS: Lipid A disaccaride synthase | 2,3-Bis(3-hydroxytetradecanoyl)-beta-D-glucosaminyl 1-phosphate + UDP-2,3-bis(3-hydroxytetradecanoyl)glucosamine → H+ + Lipid A Disaccharide + UDP | cytoplasm | 2.4.1.182 | ERR1203973.contigs.RAST.CDS.3698 or ERR1203973.contigs.RAST.CDS.1610 | -
TDSK: Tetraacyldisaccharide 4kinase | ATP + Lipid A Disaccharide → ADP + H+ + 2,3,23-Tetrakis(beta-hydroxymyristoyl)-D-glucosaminyl-1,6-beta-D-glucosamine 1,4-bisphosphate | cytoplasm | 2.7.1.130 | ERR1203973.contigs.RAST.CDS.3777 | -
USHD: UDP-sugar hydrolase | H2O + UDP-2,3-bis(3-hydroxytetradecanoyl)glucosamine → 2 H+ + 2,3-Bis(3-hydroxytetradecanoyl)-beta-D-glucosaminyl 1-phosphate + UMP | cytoplasm | 3.6.1.45 | ERR1203973.contigs.RAST.CDS.2519 | -